# Sesquiterpenoid and triterpenoid biosynthesis - Oryza sativa japonica (Japanese rice)
KEGG pathway osa00909
Organism: Oryza sativa japonica (Japanese rice) (Eukaryotes > Plants > Monocots > Grass family)
The steps and any description are KEGG's general ones. This genome's genes are matched to them by orthology.
Class: Metabolism > Metabolism of terpenoids and polyketides

Sesquiterpenoids (C15 terpenoids) are a group of terpenoids consisting of three isoprene units. They are derive from farnesyl diphosphate (FPP) and can be cyclized to produce various skeletal structures. Sesquiterpenoid biosynthesis begins with the loss of diphosphate from FPP under the action of sesquiterpene synthesis enzymes, generating an allylic cation that is highly susceptible to intramolecular attacks. Cyclization of the farnesyl cation may take place onto either of the remaining double bonds with the result that 6-, 10-, or 11-membered rings may be formed. Many sesquiterpenoids have been isolated from plants, fungi, marine organisms, and Streptomyces species. This map shows a few examples of acyclic and cyclic sesquiterpenoids.

[Reactions]
  trans,trans-Farnesyl diphosphate => Presqualene diphosphate. 2 trans,trans-Farnesyl diphosphate <=> Diphosphate + Presqualene diphosphate (R00702, EC 2.5.1.21). Catalysed by farnesyl-diphosphate farnesyltransferase: 4334492, 4342663.
  Presqualene diphosphate => Squalene. Presqualene diphosphate + NADPH + H+ <=> Diphosphate + Squalene + NADP+ (R02872, EC 2.5.1.21). Catalysed by farnesyl-diphosphate farnesyltransferase: 4334492, 4342663.
  Squalene => (S)-2,3-Epoxysqualene. Squalene + Oxygen + [Reduced NADPH---hemoprotein reductase] <=> (S)-2,3-Epoxysqualene + [Oxidized NADPH---hemoprotein reductase] + H2O (R02874, EC 1.14.14.17). Catalysed by squalene monooxygenase: 4332152, 4332153.
  (S)-2,3-Epoxysqualene <=> Parkeol (R09907, EC 5.4.99.47). Catalysed by parkeol synthase: OsJ_33246 (9268610).
  (S)-2,3-Epoxysqualene <=> Achilleol B (R09908, EC 5.4.99.48). Catalysed by achilleol B synthase: 4328259, 4350288, 4350291, 4350295, 4350734.
  (2E,6E)-Farnesol => 2-trans,6-trans-Farnesal. (2E,6E)-Farnesol + NAD+ <=> 2-trans,6-trans-Farnesal + NADH + H+ (R10412, EC 1.1.1.354). Catalysed by NAD+-dependent farnesol dehydrogenase: 9269735, 9272175.

[Compounds on the reference map, across all species]
trans,trans-Farnesyl diphosphate; Squalene; (S)-2,3-Epoxysqualene; (2E,6E)-Farnesol; Pentalenene; Trichodiene; Aristolochene; (2Z,6E)-Farnesol; Presqualene diphosphate; 2-trans,6-trans-Farnesal; PR-toxin; Nivalenol; Tetrahymanol; Diplopterol; Diploptene; delta-Cadinene; Gossypol; alpha-Amyrin; beta-Amyrin; Lupeol; Taraxerol; Costunolide; Capsidiol; beta-Caryophyllene; alpha-Farnesene; beta-Farnesene; Germacrene B; Humulene; Longifolene; Nerolidol; beta-Selinene; Solavetivone; Vetispiradiene; Amorpha-4,11-diene; (+)-Germacrene A; (-)-Germacrene D; (1E,4S,5E,7R)-Germacra-1(10),5-dien-11-ol; (+)-epi-Isozizaene; Geosmin; (S)-beta-Bisabolene; gamma-Bisabolene; gamma-Humulene; (+)-Valencene; (5S)-Albaflavenol; Albaflavenone; (5R)-Albaflavenol; 8-epi-Cedrol; Germacra-1(10),4,11(13)-trien-12-ol; Germacrene A acid; 5-Epiaristolochene; Solavetivol; 24-Hydroxy-beta-amyrin; (+)-alpha-Santalene; (+)-alpha-Barbatene; (+)-delta-Selinene; (3R,6E)-Nerolidol; Germacrene C; (E)-gamma-Bisabolene; (E)-alpha-Bisabolene; (S)-beta-Macrocarpene; cis-Muurola-3,5-diene; Patchoulol; Isomultiflorenol; Cucurbitadienol; Protostadienol; Arabidiol; Dammarenediol-II; Thalianol; Germanicol; Dammara-20,24-diene; Camelliol C; Lupan-3beta,20-diol; (+)-beta-Chamigrene; Parkeol; Pentalen-13-al; (+)-beta-Caryophyllene; (+)-Caryolan-1-ol; 7-epi-alpha-Selinene; 5-epi-alpha-Selinene; Avermitilol; Achilleol B; alpha-seco-Amyrin; Marneral; beta-seco-Amyrin; Tirucalla-7,24-dien-3beta-ol; Baruol; (E)-2-epi-beta-Caryophyllene; (+)-epi-alpha-Bisabolol; (+)-Thujopsene

[Related pathways]
  Steroid biosynthesis; Terpenoid backbone biosynthesis

[References]
  Crock J et al. Isolation and bacterial expression of a sesquiterpene synthase cDNA clone from peppermint (Mentha x piperita, L.) that produces the aphid alarm pheromone (E)-beta-farnesene. Proc Natl Acad Sci U S A 94:12833-8 (1997) PMID:9371761
  Nagegowda DA et al. Two nearly identical terpene synthases catalyze the formation of nerolidol and linalool in snapdragon flowers. Plant J 55:224-39 (2008) doi:10.1111/j.1365-313X.2008.03496.x
  Bertea CM et al. Isoprenoid biosynthesis in Artemisia annua: cloning and heterologous expression of a germacrene A synthase from a glandular trichome cDNA library. Arch Biochem Biophys 448:3-12 (2006) doi:10.1016/j.abb.2006.02.026
  de Kraker JW et al. Biosynthesis of costunolide, dihydrocostunolide, and leucodin. Demonstration of cytochrome p450-catalyzed formation of the lactone ring present in sesquiterpene lactones of chicory. Plant Physiol 129:257-68 (2002) doi:10.1104/pp.010957
  Jaroszewski JW et al. On the botanical distribution of chiral forms of gossypol. Planta Med 58:454-8 (1992) doi:10.1055/s-2006-961512
  Steele CL et al. Sesquiterpene synthases from grand fir (Abies grandis). Comparison of constitutive and wound-induced activities, and cDNA isolation, characterization, and bacterial expression of delta-selinene synthase and gamma-humulene synthase. J Biol Chem 273:2078-89 (1998) PMID:9442047
  Fraga BM. Natural sesquiterpenoids. Nat Prod Rep 25:1180-209 (2008) doi:10.1039/b806216c
  Field B et al. Formation of plant metabolic gene clusters within dynamic chromosomal regions. Proc Natl Acad Sci U S A 108:16116-21 (2011) doi:10.1073/pnas.1109273108
  Field B and Osbourn AE. Metabolic diversification--independent assembly of operon-like gene clusters in different plants. Science 320:543-7 (2008) doi:10.1126/science.1154990
  Qi X et al. A gene cluster for secondary metabolism in oat: implications for the evolution of metabolic diversity in plants. Proc Natl Acad Sci U S A 101:8233-8 (2004) doi:10.1073/pnas.0401301101
